# RNA homeostasis > RNA transport > RNA nuclear export > nuclear side machinery > TREX/THO ribonucleoparticle (RNP) trafficking complex > THO subcomplex > component *(THOC2/Tho2)

Organism: Solanum tuberosum
Source: MapMan bin assignment (Mercator4 v7, UniTato)

Genes assigned to this bin (3):
- Soltu.DM.05G012890
- Soltu.DM.05G012910
- Soltu.DM.05G015070

Identifier: 16.8.1.1.2.1.2
Parent bin: RNA homeostasis > RNA transport > RNA nuclear export > nuclear side machinery > TREX/THO ribonucleoparticle (RNP) trafficking complex > THO subcomplex
